# Lipid metabolism > lipid trafficking > endoplasmic reticulum-plastid lipid transfer > TGD lipid importer complex > permease component TGD1

Organism: Elaeis guineensis
Source: MapMan bin assignment (PLAZA 5.0)

Genes assigned to this bin (2):
- p5.00_sc00023_p0045
- p5.00_sc00023_p0044

Identifier: 5.8.2.2.1
Parent bin: Lipid metabolism > lipid trafficking > endoplasmic reticulum-plastid lipid transfer > TGD lipid importer complex
